Alpha-ribazole biosynthesis in Chelatococcus composti

Class: Nucleoside biosynthesis. Proteins placed by automatic annotation (unreviewed entries).

Sub-pathway: alpha-ribazole from 5,6-dimethylbenzimidazole
Step 1 of 2: nicotinate-nucleotide--dimethylbenzimidazole phosphoribosyltransferase (EC 2.4.2.21). Genes: cobT (HNQ73_001936, A0A841KED6)
  5,6-dimethylbenzimidazole + nicotinate beta-D-ribonucleotide = alpha-ribazole 5'-phosphate + nicotinate + H(+) [RHEA:11196]
